D-tagatose 6-phosphate degradation in Terriglobus roseus

Class: Carbohydrate metabolism. Proteins placed by automatic annotation (unreviewed entries).

Sub-pathway: D-glyceraldehyde 3-phosphate and glycerone phosphate from D-tagatose 6-phosphate
Step 2 of 2: tagatose-bisphosphate aldolase (EC 4.1.2.40). Genes: SAMN05444167_0403 (A0A1G7FP79)
  D-tagatofuranose 1,6-bisphosphate = D-glyceraldehyde 3-phosphate + dihydroxyacetone phosphate [RHEA:22948]
